Lipid metabolism > fatty acid biosynthesis > fatty acid desaturation > trans-delta-3-hexadecenoic acid phosphatidylglycerol desaturase (FAD4)
Pisum sativum, MapMan bin assignment (PLAZA 5.0)

Identifier: 5.1.7.4
Parent bin: Lipid metabolism > fatty acid biosynthesis > fatty acid desaturation

Genes assigned to this bin (1):
- Psat5g180680
